Pathway: Aminobenzoate degradation - Methylocystis parvus
KEGG pathway mpar00627
Organism: Methylocystis parvus (Prokaryotes > Bacteria > Alphaproteobacteria > Methylocystis)
Genes are placed on KEGG's reference pathway by orthology. The organism may not use every step.
Only part of this genome's gene assignments is listed here.
Class: Metabolism > Xenobiotics biodegradation and metabolism

## Reactions
  Benzoyl phosphate => Benzoate. Benzoyl phosphate + H2O <=> Benzoate + Orthophosphate (R01421, EC 3.6.1.7). Catalysed by acylphosphatase: F7D14_00725, F7D14_08020.
  (S)-4-Hydroxymandelate => 4-Hydroxyphenylglyoxylate. (S)-4-Hydroxymandelate + Acceptor <=> 4-Hydroxyphenylglyoxylate + Reduced acceptor (R04160, EC 1.1.99.31). Catalysed by (S)-mandelate dehydrogenase: F7D14_04315.
  4-Hydroxyphenylglyoxylate => 4-Hydroxybenzaldehyde. 4-Hydroxyphenylglyoxylate <=> 4-Hydroxybenzaldehyde + CO2 (R02672, EC 4.1.1.7). Catalysed by benzoylformate decarboxylase: F7D14_20475, F7D14_20640.
  (S)-Mandelate => alpha-Oxo-benzeneacetic acid. (S)-Mandelate + FMN <=> alpha-Oxo-benzeneacetic acid + Reduced FMN (R07664, EC 1.1.99.31). Catalysed by (S)-mandelate dehydrogenase: F7D14_04315.
  alpha-Oxo-benzeneacetic acid => Benzaldehyde. alpha-Oxo-benzeneacetic acid <=> Benzaldehyde + CO2 (R01764, EC 4.1.1.7). Catalysed by benzoylformate decarboxylase: F7D14_20475, F7D14_20640.
  Crotonoyl-CoA => (S)-3-Hydroxybutanoyl-CoA. (S)-3-Hydroxybutanoyl-CoA <=> Crotonoyl-CoA + H2O (R03026, EC 4.2.1.17). Catalysed by enoyl-CoA hydratase: F7D14_00015.
  Benzamide => Benzoate. Benzamide + H2O <=> Benzoate + Ammonia (R05590, EC 3.5.1.4). Catalysed by amidase: F7D14_14070.
  3-Hydroxy-5-oxohexanoate => 3-Hydroxy-5-oxohexanoyl-CoA. 3-Hydroxy-5-oxohexanoate + Acetyl-CoA <=> 3-Hydroxy-5-oxohexanoyl-CoA + Acetate (R07832, EC 2.8.3.8). Catalysed by acetate CoA/acetoacetate CoA-transferase alpha subunit: F7D14_09880; acetate CoA/acetoacetate CoA-transferase beta subunit: F7D14_09885.
